modelBC (27410/27410-2020-group-project-group-7_vibrio-natriegens): Fatty acid synthesis
Organism: Vibrio natriegens NBRC 15636 = ATCC 14048 = DSM 759
14 reactions and 4 genes.
The model file names no subsystems; reactions are grouped by the subsystem or pathway that their identifiers have in BiGG, VMH, KEGG or MetaCyc, so a group may be only a fragment of its pathway.

1. Fatty acid biosynthesis (n-C10:0)
   Acetoacetyl-ACP + 11 H+ + 3 Malonyl-[acyl-carrier protein] + 8 Nicotinamide adenine dinucleotide phosphate - reduced → 3 Acyl carrier protein + 3 CO2 + Decanoyl-ACP (n-C10:0ACP) + 4 H2O + 8 Nicotinamide adenine dinucleotide phosphate  (cytosol)
   Genes: WP_020333770.1 or (WP_020333770.1 and WP_020334789.1)

2. Fatty acid biosynthesis (n-C12:0)
   Decanoyl-ACP (n-C10:0ACP) + 3 H+ + Malonyl-[acyl-carrier protein] + 2 Nicotinamide adenine dinucleotide phosphate - reduced → Acyl carrier protein + CO2 + Dodecanoyl-ACP (n-C12:0ACP) + H2O + 2 Nicotinamide adenine dinucleotide phosphate  (cytosol)
   Genes: WP_020333770.1 or (WP_020333770.1 and WP_020334789.1)

3. Fatty acid biosynthesis (n-C14:0)
   Dodecanoyl-ACP (n-C12:0ACP) + 3 H+ + Malonyl-[acyl-carrier protein] + 2 Nicotinamide adenine dinucleotide phosphate - reduced → Acyl carrier protein + CO2 + H2O + Myristoyl-ACP (n-C14:0ACP) + 2 Nicotinamide adenine dinucleotide phosphate  (cytosol)
   Genes: WP_020333770.1 or (WP_020333770.1 and WP_020334789.1)

4. Fatty acid biosynthesis (n-C16:0)
   3 H+ + Malonyl-[acyl-carrier protein] + Myristoyl-ACP (n-C14:0ACP) + 2 Nicotinamide adenine dinucleotide phosphate - reduced → Acyl carrier protein + CO2 + H2O + 2 Nicotinamide adenine dinucleotide phosphate + Palmitoyl-ACP (n-C16:0ACP)  (cytosol)
   Genes: WP_020333770.1 or (WP_020333770.1 and WP_020334789.1)

5. Fatty acid biosynthesis (n-C18:0)
   3 H+ + Malonyl-[acyl-carrier protein] + 2 Nicotinamide adenine dinucleotide phosphate - reduced + Palmitoyl-ACP (n-C16:0ACP) → Acyl carrier protein + CO2 + H2O + 2 Nicotinamide adenine dinucleotide phosphate + Octadecanoyl-ACP (n-C18:0ACP)  (cytosol)
   Genes: WP_020333770.1 or (WP_020333770.1 and WP_020334789.1)

6. Fatty acid biosynthesis (n-C18:1)
   2 H+ + Malonyl-[acyl-carrier protein] + Nicotinamide adenine dinucleotide phosphate - reduced + Palmitoyl-ACP (n-C16:0ACP) → Acyl carrier protein + CO2 + H2O + Nicotinamide adenine dinucleotide phosphate + Cis-octadec-11-enoyl-[acyl-carrier protein] (n-C18:1)  (cytosol)
   Genes: WP_020333770.1 or (WP_020333770.1 and WP_020334789.1)

7. KAS HP2
   2 H+ + Malonyl-[acyl-carrier protein] + Nicotinamide adenine dinucleotide phosphate - reduced + Palmitoyl-ACP (n-C16:0ACP) → (R)-3-Hydroxyoctadecanoyl-[acyl-carrier protein] + Acyl carrier protein + CO2 + Nicotinamide adenine dinucleotide phosphate  (cytosol)
   Genes: WP_020333736.1 or WP_020333770.1 or (WP_020333770.1 and WP_020334789.1)

8. Fatty acid biosynthesis (n-C16:1)
   2 H+ + Malonyl-[acyl-carrier protein] + Myristoyl-ACP (n-C14:0ACP) + Nicotinamide adenine dinucleotide phosphate - reduced → Acyl carrier protein + CO2 + H2O + Cis-hexadec-9-enoyl-[acyl-carrier protein] (n-C16:1) + Nicotinamide adenine dinucleotide phosphate  (cytosol)
   Genes: WP_020333770.1 or (WP_020333770.1 and WP_020334789.1)

9. KAS HP
   2 H+ + Malonyl-[acyl-carrier protein] + Myristoyl-ACP (n-C14:0ACP) + Nicotinamide adenine dinucleotide phosphate - reduced → R-3-hydroxypalmitoyl-[acyl-carrier protein] + Acyl carrier protein + CO2 + Nicotinamide adenine dinucleotide phosphate  (cytosol)
   Genes: WP_020333770.1 or (WP_020333770.1 and WP_020334789.1)

10. Fatty acid biosynthesis (n-C14:1)
   Dodecanoyl-ACP (n-C12:0ACP) + 2 H+ + Malonyl-[acyl-carrier protein] + Nicotinamide adenine dinucleotide phosphate - reduced → Acyl carrier protein + CO2 + H2O + Nicotinamide adenine dinucleotide phosphate + Cis-tetradec-7-enoyl-[acyl-carrier protein] (n-C14:1)  (cytosol)
   Genes: WP_020333770.1 or (WP_020333770.1 and WP_020334789.1)

11. C180SN
   Acetoacetyl-ACP + 23 H+ + 7 Malonyl-[acyl-carrier protein] + 16 Nicotinamide adenine dinucleotide phosphate - reduced → 7 Acyl carrier protein + 7 CO2 + 8 H2O + 16 Nicotinamide adenine dinucleotide phosphate + Octadecanoyl-ACP (n-C18:0ACP)  (cytosol)
   Genes: WP_020333736.1

12. B-ketoacyl synthetase (octadecanoate), EC 2.3.1.41
   Acetyl-CoA + 23 H+ + 8 Malonyl-CoA + 16 Nicotinamide adenine dinucleotide phosphate - reduced → 8 CO2 + 9 Coenzyme A + 7 H2O + 16 Nicotinamide adenine dinucleotide phosphate + Octadecanoate (n-C18:0)  (cytosol)
   Genes: WP_020334842.1

13. B-ketoacyl synthetase (n-C18:1)
   Acetyl-CoA + 22 H+ + 8 Malonyl-CoA + 15 Nicotinamide adenine dinucleotide phosphate - reduced → 8 CO2 + 9 Coenzyme A + 7 H2O + 15 Nicotinamide adenine dinucleotide phosphate + Octadecenoate (n-C18:1)  (cytosol)
   Genes: WP_020334842.1

14. B-ketoacyl synthetase (n-C16:1)
   Acetyl-CoA + 19 H+ + 7 Malonyl-CoA + 13 Nicotinamide adenine dinucleotide phosphate - reduced → 7 CO2 + 8 Coenzyme A + 6 H2O + Hexadecenoate (n-C16:1) + 13 Nicotinamide adenine dinucleotide phosphate  (cytosol)
   Genes: WP_020334842.1

Genes: WP_020333770.1, WP_020334789.1, WP_020333736.1, WP_020334842.1